One subsystem of EMBL GEMs Ileibacterium massiliense Marseille P3115, a genome-scale metabolic model of Ileibacterium massiliense Marseille P3115: 9 reactions and 12 genes.
The model file names no subsystems; reactions are grouped by the subsystem or pathway that their identifiers have in BiGG, VMH, KEGG or MetaCyc, so a group may be only a fragment of its pathway.

1. Enolase, EC 4.2.1.11
   D-Glycerate 2-phosphate <-> H2O + Phosphoenolpyruvate  (cytosol)
   Genes: WP_071132681.1

2. Pyruvate kinase, EC 2.7.1.40
   ADP + H+ + Phosphoenolpyruvate -> ATP + Pyruvate  (cytosol)
   Genes: WP_071133040.1

3. Phosphoglycerate mutase, EC 5.4.2.12
   D-Glycerate 2-phosphate <-> 3-Phospho-D-glycerate  (cytosol)
   Genes: WP_071131969.1 or WP_071132457.1 or WP_083377428.1

4. Phosphoglycerate kinase, EC 2.7.2.3
   3-Phospho-D-glycerate + ATP <-> 3-Phospho-D-glyceroyl phosphate + ADP  (cytosol)
   Genes: WP_071132956.1

5. Glyceraldehyde-3-phosphate dehydrogenase, EC 1.2.1.59
   Glyceraldehyde 3-phosphate + NAD+ + Phosphate <-> 3-Phospho-D-glyceroyl phosphate + H+ + NADH  (cytosol)
   Genes: WP_071132955.1 or WP_071132981.1

6. Fructose-bisphosphate aldolase, EC 4.1.2.13
   D-Fructose 1,6-bisphosphate <-> Dihydroxyacetone phosphate + Glyceraldehyde 3-phosphate  (cytosol)
   Genes: WP_071132277.1

7. Triose-phosphate isomerase, EC 5.3.1.1
   Dihydroxyacetone phosphate <-> Glyceraldehyde 3-phosphate  (cytosol)
   Genes: WP_071132956.1 or WP_071132957.1

8. Fructose-bisphosphatase, EC 3.1.3.11
   D-Fructose 1,6-bisphosphate + H2O -> D-Fructose 6-phosphate + Phosphate  (cytosol)
   Genes: WP_071132823.1

9. Phosphofructokinase, EC 2.7.1.11
   ATP + D-Fructose 6-phosphate -> ADP + D-Fructose 1,6-bisphosphate + H+  (cytosol)
   Genes: WP_071133144.1

Subsystem: Glycolysis / Gluconeogenesis